Lipoprotein biosynthesis (diacylglyceryl transfer) in Metamycoplasma cloacale

Class: Protein modification. Proteins placed by automatic annotation (unreviewed entries).

Member: phosphatidylglycerol--prolipoprotein diacylglyceryl transferase (EC 2.5.1.145). Genes: lgt (DK849_02860, A0A2Z4LNZ5)
  L-cysteinyl-[prolipoprotein] + a 1,2-diacyl-sn-glycero-3-phospho-(1'-sn-glycerol) = an S-1,2-diacyl-sn-glyceryl-L-cysteinyl-[prolipoprotein] + sn-glycerol 1-phosphate + H(+) [RHEA:56712]
